Organism: Atribacter laminatus RT761, genome GCF_015775515.1 (Other_Bacteria); 4 of 14 orthologous groups of one pathway present.

- GlnS, Glutamyl-tRNA synthetase (COG0008; EC 6.1.1.17): RT761_RS02715 (WP_218112551.1, 495 aa), RT761_RS05795 (WP_218113124.1, 560 aa)
- HemE, Uroporphyrinogen-III decarboxylase (COG0407; EC 4.1.1.37): RT761_RS00770 (WP_218112195.1, 312 aa), RT761_RS01000 (WP_218112236.1, 364 aa), RT761_RS01420 (WP_218112319.1, 410 aa), RT761_RS01425 (WP_218112320.1, 396 aa), RT761_RS01615 (WP_218112354.1, 368 aa), RT761_RS02030 (WP_218113382.1, 134 aa), RT761_RS03025 (WP_218112610.1, 363 aa), RT761_RS03595 (WP_218112719.1, 380 aa), RT761_RS03615 (WP_218112723.1, 421 aa), RT761_RS04030 (WP_218112800.1, 381 aa), RT761_RS04060 (WP_218112806.1, 395 aa), RT761_RS04350 (WP_218112851.1, 348 aa), RT761_RS04935 (WP_218112964.1, 347 aa), RT761_RS05075 (WP_218112992.1, 364 aa), RT761_RS05095 (WP_218112996.1, 333 aa), RT761_RS05540 (WP_218113076.1, 374 aa), RT761_RS05580 (WP_218113083.1, 334 aa), RT761_RS06090 (WP_218113180.1, 363 aa), RT761_RS06110 (WP_218113184.1, 391 aa), RT761_RS06480 (WP_218113257.1, 374 aa), RT761_RS08360 (WP_218110968.1, 377 aa), RT761_RS08995 (WP_218111090.1, 380 aa), RT761_RS09000 (WP_218111091.1, 380 aa), RT761_RS09455 (WP_218111175.1, 315 aa), RT761_RS10140 (WP_218111304.1, 361 aa), RT761_RS10145 (WP_218111305.1, 404 aa), RT761_RS10990 (WP_218111469.1, 415 aa), RT761_RS11105 (WP_218111492.1, 392 aa), RT761_RS11160 (WP_218111503.1, 396 aa), RT761_RS11285 (WP_218111525.1, 389 aa), RT761_RS11690 (WP_218111598.1, 379 aa), RT761_RS13940 (WP_218112028.1, 423 aa)
- HemN, Coproporphyrinogen III oxidase, SAM-dependent (COG0635; EC 1.3.98.3): RT761_RS12900 (WP_218111832.1, 382 aa)
- FldA, Protoporphyrinogen IX dehydrogenase (menaquionone) (COG0716; EC 1.3.5.3): RT761_RS05495 (WP_218113067.1, 154 aa), RT761_RS09135 (WP_218111116.1, 297 aa), RT761_RS09485 (WP_218111181.1, 170 aa)
Not found in this genome: HemA (COG0373), HemL (COG0001), HemB (COG0113), HemC (COG0181), HemD (COG1587), HemF (COG0408), HemY (COG1232), HemJ (COG1981), HemH (COG0276), CysG2 (COG1648)

Pathway or system: Heme biosynthesis.
